Pathway: DNA replication - Pseudomonas tritici
KEGG pathway ptrt03030
Organism: Pseudomonas tritici (Prokaryotes > Bacteria > other Gammaproteobacteria > Pseudomonas)
Genes are placed on KEGG's reference pathway by orthology. The organism may not use every step.
Class: Genetic Information Processing > Replication and repair

Genes:
  dnaQ (HU722_0013100): DNA polymerase III subunit epsilon [K02342; EC 2.7.7.7]
  HU722_0025835: 3'-5' exonuclease [K02342; EC 2.7.7.7]
  HU722_0027145: 3'-5' exonuclease [K02342; EC 2.7.7.7]
  dnaE (HU722_0007485): DNA polymerase III subunit alpha [K02337; EC 2.7.7.7]
  dnaX (HU722_0021560): DNA polymerase III subunit gamma/tau [K02343; EC 2.7.7.7]
  HU722_0022420: DNA polymerase III subunit delta' [K02341; EC 2.7.7.7]
  holA (HU722_0025980): DNA polymerase III subunit delta [K02340; EC 2.7.7.7]
  HU722_0006485: DNA polymerase III subunit chi [K02339; EC 2.7.7.7]
  dnaN (HU722_0001020): DNA polymerase III subunit beta [K02338; EC 2.7.7.7]
  HU722_0025420: replicative DNA helicase [K02314; EC 5.6.2.3]
  dnaB (HU722_0003600): replicative DNA helicase [K02314; EC 5.6.2.3]
  dnaG (HU722_0026970): DNA primase [K02316; EC 2.7.7.101]
  HU722_0026450: single-stranded DNA-binding protein [K03111]
  rnhA (HU722_0013095): ribonuclease HI [K03469; EC 3.1.26.4]
  rnhB (HU722_0007480): ribonuclease HII [K03470; EC 3.1.26.4]
  polA (HU722_0001405): DNA polymerase I [K02335; EC 2.7.7.7]
  ligA (HU722_0021620): NAD-dependent DNA ligase LigA [K01972; EC 6.5.1.2]
  ligB (HU722_0027550): NAD-dependent DNA ligase LigB [K01972; EC 6.5.1.2]
